EMBL GEMs Jeotgalibacillus campisalis SF 57: Exchange and demand reactions
Organism: Jeotgalibacillus campisalis SF 57
165 reactions.

Boundary reactions, extracellular space, both ways: D-Glucose; H2O; H+; 2-Phosphoglycolate; L-Leucine; 3-Methylbutanoic acid; L-alanine-D-glutamate-meso-2,6-diaminoheptanedioate; L-Alanine; Chloride; 5-Dehydro-D-gluconate; 5-Methylthio-D-ribose; Dextrin; L-Arabinose; L Arabinitol; Acetoacetate; Acetaldehyde; Acetate; Choline; Phosphate; Riboflavin; Adenosine; Ammonium; L-Malate; D-Alanyl-D-alanine; D-Alanine; L-Glutamine; Glycine; L-Serine; L-Threonine; Cys-Gly; Maltose; Maltotriose; N-Acetyl-D-glucosamine(anhydrous)N-Acetylmuramic acid; Fe3+; L-Lysine; L-Aspartate; Potassium; L-Proline; Cellobiose; Methanol; Alpha Methyl D glucoside; Beta Methylglucoside; Butanesulfonate; Butanesulfonate; Butyrate (n-C4:0); Benzyl alcohol; Benzoate; Calcium; 1,5-Diaminopentane; Catechol; Cellulose (n=6 repeating units); Citrate; Magnesium; Mn2+; Co2+; Zinc; Succinate; Formate; Oxalate; CO2; L-Carnitine; Cu2+; O2; L-Glutamate; Cytidine; Diacetyl; Deoxyadenosine; Decanoate (n-C10:0); Deoxycytidine; Dodecanoate (n-C12:0); Dihydroxyacetone; D-Lactate; D-Serine; Deoxyuridine; Octadecenoate (n-C18:1); Tetradecanoate (n-C14:0); Ethanesulfonate; Ethanesulfonate; Ethanol; H2; Fe2+; D-Fructose; Sn-Glycero-3-phosphoethanolamine; D-Galactose; Reduced glutathione; D-Gluconate; D Gluconate; D-Glucuronate; Glycerol 3-phosphate; Glycine betaine; Glycerol; Oxidized glutathione; Hydrogen peroxide; Guanine; Hydrogen sulfide; Protoheme; Hexanesulfonate; L-Histidine; 4-Hydroxyphenylacetate; Hypoxanthine; Taurine; L-Idonate; L-Isoleucine; Isethionic acid; Isethionate; Lactose; L-Lactate; D-Malate; Maltoheptaose; Two linked disacharide pentapeptide murein units (uncrosslinked, middle of chain); Two disacharide linked murein units, pentapeptide crosslinked tetrapeptide (A2pm->D-ala) (middle of chain); Two disacharide linked murein units, pentapeptide corsslinked tripeptide (A2pm->A2pm) (middle of chain); Three linked disacharide pentapeptide murein units (uncrosslinked, middle of chain); Three disacharide linked murein units (pentapeptide crosslinked tetrapeptide (A2pm->D-ala) tetrapeptide corsslinked tetrapeptide (A2pm->D-ala)) (middle of chain); Two disacharide linked murein units, tetrapeptide corsslinked tetrapeptide (A2pm->D-ala) (middle of chain); Three disacharide linked murein units (tetrapeptide crosslinked tetrapeptide (A2pm->D-ala) & tetrapeptide corsslinked tetrapeptide (A2pm->D-ala)) (middle of chain); Two linked disacharide pentapeptide and tetrapeptide murein units (uncrosslinked, middle of chain); Two linked disacharide tetrapeptide murein units (uncrosslinked, middle of chain); Two linked disacharide tetrapeptide and tripeptide murein units (uncrosslinked, middle of chain); Two linked disacharide pentapeptide and tripeptide murein units (uncrosslinked, middle of chain); L-Methionine; L Methionine S oxide; L methionine R oxide; D-Mannitol; Molybdate; Undecaprenyl-diphospho-N-acetylmuramoyl-(N-acetylglucosamine)-L-ala-D-glu-meso-2,6-diaminopimeloyl-D-ala-D-ala; Undecaprenyl diphosphate; Methanesulfonate; NMN; Nitrite; Nitrate; Nitric oxide; Uridine; Undecaprenyl diphosphate galactose-rhamnose-mannose-abequose-acetyl; Octanoate (n-C8:0); Phthiocerol dimycocerosate A (Mtb); Propionate (n-C3:0); Phenylpropanoate; Putrescine; Pullulan (n=1200 repeat units, alpha-1,4 and alph-1,6 bounds); Pyruvate; Sulfate; Urate; L-Tryptophan; L-Valine; Raffinose; Spermidine; Urea; D-Sorbitol; Sulfite.

Boundary reactions, extracellular space, both ways: Sulfur; Sucrose; Sulfoacetate; Sulfoacetate; L-tartrate; Thiamin; Thymidine; Toluene; Trehalose; Thiosulfate; Uracil; D-Xylose.

Boundary reactions, cytosol, leaves the system: Bis-molybdopterin guanine dinucleotide; (2R,4S)-2-methyl-2,3,3,4-tetrahydroxytetrahydrofuran; Siroheme.